One subsystem of AGORA2 Lactobacillus rhamnosus ERR1203919, a genome-scale metabolic model of Lactobacillus rhamnosus ERR1203919, version 2.01: 170 reactions and 158 genes (part 2 of 2).
Reactions are grouped by the subsystem they have in other AGORA2 strains.

78. Glycyl-L-methionine transport via ABC system
   ATP [cytoplasm] + Glycyl-L-methionine [extracellular] + H2O [cytoplasm] → ADP [cytoplasm] + Glycyl-L-methionine [cytoplasm] + H+ [cytoplasm] + phosphate [cytoplasm]
   Genes: ERR1203919.contigs.RAST.CDS.813 or ERR1203919.contigs.RAST.CDS.943 or ERR1203919.contigs.RAST.CDS.1438 or ERR1203919.contigs.RAST.CDS.1436 or ERR1203919.contigs.RAST.CDS.940 or ERR1203919.contigs.RAST.CDS.811 or ERR1203919.contigs.RAST.CDS.812 or ERR1203919.contigs.RAST.CDS.942 or ERR1203919.contigs.RAST.CDS.1439 or ERR1203919.contigs.RAST.CDS.673 or ERR1203919.contigs.RAST.CDS.1435 or ERR1203919.contigs.RAST.CDS.809 or ERR1203919.contigs.RAST.CDS.2927 or ERR1203919.contigs.RAST.CDS.1269 or ERR1203919.contigs.RAST.CDS.2134 or ERR1203919.contigs.RAST.CDS.938
   MetaNetX MNXR66730

79. Glycyl-L-phenylalanine transport via ABC system
   ATP [cytoplasm] + Glycylphenylalanine [extracellular] + H2O [cytoplasm] → ADP [cytoplasm] + Glycylphenylalanine [cytoplasm] + H+ [cytoplasm] + phosphate [cytoplasm]
   Genes: ERR1203919.contigs.RAST.CDS.813 or ERR1203919.contigs.RAST.CDS.943 or ERR1203919.contigs.RAST.CDS.1438 or ERR1203919.contigs.RAST.CDS.940 or ERR1203919.contigs.RAST.CDS.811 or ERR1203919.contigs.RAST.CDS.1436 or ERR1203919.contigs.RAST.CDS.1439 or ERR1203919.contigs.RAST.CDS.812 or ERR1203919.contigs.RAST.CDS.942 or ERR1203919.contigs.RAST.CDS.2134 or ERR1203919.contigs.RAST.CDS.1269 or ERR1203919.contigs.RAST.CDS.938 or ERR1203919.contigs.RAST.CDS.2927 or ERR1203919.contigs.RAST.CDS.809 or ERR1203919.contigs.RAST.CDS.673 or ERR1203919.contigs.RAST.CDS.1435
   MetaNetX MNXR29610

80. Glycyl-L-proline transport via ABC system
   ATP [cytoplasm] + Glycylproline [extracellular] + H2O [cytoplasm] → ADP [cytoplasm] + Glycylproline [cytoplasm] + H+ [cytoplasm] + phosphate [cytoplasm]
   Genes: ERR1203919.contigs.RAST.CDS.943 or ERR1203919.contigs.RAST.CDS.1438 or ERR1203919.contigs.RAST.CDS.813 or ERR1203919.contigs.RAST.CDS.1436 or ERR1203919.contigs.RAST.CDS.811 or ERR1203919.contigs.RAST.CDS.940 or ERR1203919.contigs.RAST.CDS.1439 or ERR1203919.contigs.RAST.CDS.812 or ERR1203919.contigs.RAST.CDS.942 or ERR1203919.contigs.RAST.CDS.938 or ERR1203919.contigs.RAST.CDS.2134 or ERR1203919.contigs.RAST.CDS.1269 or ERR1203919.contigs.RAST.CDS.2927 or ERR1203919.contigs.RAST.CDS.809 or ERR1203919.contigs.RAST.CDS.1435 or ERR1203919.contigs.RAST.CDS.673
   MetaNetX MNXR27780

81. Glycyl-L-tyrosine transport via ABC system
   ATP [cytoplasm] + Glycyl-L-tyrosine [extracellular] + H2O [cytoplasm] → ADP [cytoplasm] + Glycyl-L-tyrosine [cytoplasm] + H+ [cytoplasm] + phosphate [cytoplasm]
   Genes: ERR1203919.contigs.RAST.CDS.813 or ERR1203919.contigs.RAST.CDS.943 or ERR1203919.contigs.RAST.CDS.1438 or ERR1203919.contigs.RAST.CDS.811 or ERR1203919.contigs.RAST.CDS.940 or ERR1203919.contigs.RAST.CDS.1436 or ERR1203919.contigs.RAST.CDS.1439 or ERR1203919.contigs.RAST.CDS.812 or ERR1203919.contigs.RAST.CDS.942 or ERR1203919.contigs.RAST.CDS.938 or ERR1203919.contigs.RAST.CDS.1269 or ERR1203919.contigs.RAST.CDS.2134 or ERR1203919.contigs.RAST.CDS.2927 or ERR1203919.contigs.RAST.CDS.809 or ERR1203919.contigs.RAST.CDS.1435 or ERR1203919.contigs.RAST.CDS.673
   MetaNetX MNXR29611

82. Glycine Reversible Transport via Proton Symport
   Glycine [extracellular] + H+ [extracellular] ⇌ Glycine [cytoplasm] + H+ [cytoplasm]
   Genes: ERR1203919.contigs.RAST.CDS.1659
   MetaNetX MNXR100368

83. guanine transport in via proton symport
   Guanine [extracellular] + H+ [extracellular] → Guanine [cytoplasm] + H+ [cytoplasm]

84. H2O Transport via Diffusion
   H2O [extracellular] ⇌ H2O [cytoplasm]
   MetaNetX MNXR98641

85. Heme transport via ABC system, EC 3.6.3.41
   ATP [cytoplasm] + H2O [cytoplasm] + Protoheme [extracellular] → ADP [cytoplasm] + H+ [cytoplasm] + Protoheme [cytoplasm] + phosphate [cytoplasm]
   MetaNetX MNXR76153

86. hexanesulfonate transport via ABC system
   ATP [cytoplasm] + H2O [cytoplasm] + hexanesulfonate [extracellular] → ADP [cytoplasm] + H+ [cytoplasm] + hexanesulfonate [cytoplasm] + phosphate [cytoplasm]
   Genes: ERR1203919.contigs.RAST.CDS.1058 and ERR1203919.contigs.RAST.CDS.1059 and unknown gene
   MetaNetX MNXR79916

87. Mercury (Hg+2) ABC transporter
   ATP [cytoplasm] + H2O [cytoplasm] + Hg2+ [cytoplasm] → ADP [cytoplasm] + H+ [cytoplasm] + Hg2+ [extracellular] + phosphate [cytoplasm]
   Genes: ERR1203919.contigs.RAST.CDS.2475 or ERR1203919.contigs.RAST.CDS.554 or ERR1203919.contigs.RAST.CDS.1275 or ERR1203919.contigs.RAST.CDS.609
   MetaNetX MNXR2956

88. L-histidine reversible transport via proton symport
   H+ [extracellular] + L-histidine [extracellular] ⇌ H+ [cytoplasm] + L-histidine [cytoplasm]
   MetaNetX MNXR2972

89. L-isoleucine transport via ABC system
   ATP [cytoplasm] + H2O [cytoplasm] + L-isoleucine [extracellular] → ADP [cytoplasm] + H+ [cytoplasm] + L-isoleucine [cytoplasm] + phosphate [cytoplasm]
   Genes: ERR1203919.contigs.RAST.CDS.2971 or ERR1203919.contigs.RAST.CDS.2973 or ERR1203919.contigs.RAST.CDS.2972 or ERR1203919.contigs.RAST.CDS.2974
   MetaNetX MNXR3094

90. L-isoleucine reversible transport via proton symport
   H+ [extracellular] + L-isoleucine [extracellular] ⇌ H+ [cytoplasm] + L-isoleucine [cytoplasm]
   Genes: ERR1203919.contigs.RAST.CDS.2702 or ERR1203919.contigs.RAST.CDS.752
   MetaNetX MNXR3095

91. Transport of Inositol via Proton Symport, EC 2.6.1.42
   H+ [extracellular] + myo-inositol [extracellular] ⇌ H+ [cytoplasm] + myo-inositol [cytoplasm]
   Genes: ERR1203919.contigs.RAST.CDS.728 or ERR1203919.contigs.RAST.CDS.539
   MetaNetX MNXR3112

92. Inulin import through ABC transport system
   ATP [cytoplasm] + H2O [cytoplasm] + Chicory inulin [extracellular] → ADP [cytoplasm] + H+ [cytoplasm] + Chicory inulin [cytoplasm] + phosphate [cytoplasm]

93. isethionate transport via ABC system
   ATP [cytoplasm] + H2O [cytoplasm] + Isethionic acid [extracellular] → ADP [cytoplasm] + H+ [cytoplasm] + Isethionic acid [cytoplasm] + phosphate [cytoplasm]
   Genes: unknown gene and ERR1203919.contigs.RAST.CDS.1059 and ERR1203919.contigs.RAST.CDS.1058
   MetaNetX MNXR3136

94. Lactose transport via PEP:Pyr PTS, EC 2.8.3.1
   Lactose [extracellular] + Phosphoenolpyruvate [cytoplasm] → Lactose 6-phosphate [cytoplasm] + Pyruvate [cytoplasm]
   Genes: ERR1203919.contigs.RAST.CDS.6 or ERR1203919.contigs.RAST.CDS.2638 or ERR1203919.contigs.RAST.CDS.2961 or ERR1203919.contigs.RAST.CDS.4 or ERR1203919.contigs.RAST.CDS.2636 or ERR1203919.contigs.RAST.CDS.2959 or ERR1203919.contigs.RAST.CDS.2961 or ERR1203919.contigs.RAST.CDS.2638 or ERR1203919.contigs.RAST.CDS.6
   MetaNetX MNXR3198

95. L-cysteate transport via ABC system
   L-cysteate(1-) [extracellular] + ATP [cytoplasm] + H2O [cytoplasm] → L-cysteate(1-) [cytoplasm] + ADP [cytoplasm] + H+ [cytoplasm] + phosphate [cytoplasm]
   Genes: ERR1203919.contigs.RAST.CDS.1059 and unknown gene and ERR1203919.contigs.RAST.CDS.1058
   MetaNetX MNXR27800

96. L-leucine transport via ABC system
   ATP [cytoplasm] + H2O [cytoplasm] + L-leucine [extracellular] → ADP [cytoplasm] + H+ [cytoplasm] + L-leucine [cytoplasm] + phosphate [cytoplasm]
   Genes: ERR1203919.contigs.RAST.CDS.2971 or ERR1203919.contigs.RAST.CDS.2973 or ERR1203919.contigs.RAST.CDS.2972 or ERR1203919.contigs.RAST.CDS.2974 or ERR1203919.contigs.RAST.CDS.2975
   MetaNetX MNXR3222

97. L-leucine reversible transport via proton symport
   H+ [extracellular] + L-leucine [extracellular] ⇌ H+ [cytoplasm] + L-leucine [cytoplasm]
   Genes: ERR1203919.contigs.RAST.CDS.2702 or ERR1203919.contigs.RAST.CDS.752
   MetaNetX MNXR3223

98. L-lysine reversible transport via proton symport
   H+ [extracellular] + L-lysine [extracellular] ⇌ H+ [cytoplasm] + L-lysine [cytoplasm]
   Genes: ERR1203919.contigs.RAST.CDS.994
   MetaNetX MNXR3355

99. L-Lactate Reversible Transport via Proton Symport
   H+ [extracellular] + L-lactate [extracellular] ⇌ H+ [cytoplasm] + L-lactate [cytoplasm]
   MetaNetX MNXR101277

100. maltohexaose transport via ABC system
   ATP [cytoplasm] + H2O [cytoplasm] + Maltohexaose [extracellular] → ADP [cytoplasm] + H+ [cytoplasm] + Maltohexaose [cytoplasm] + phosphate [cytoplasm]
   Genes: ERR1203919.contigs.RAST.CDS.1701
   MetaNetX MNXR55687

101. Maltotriose transport via ABC system, EC 3.6.3
   ATP [cytoplasm] + H2O [cytoplasm] + maltotriose [extracellular] → ADP [cytoplasm] + H+ [cytoplasm] + maltotriose [cytoplasm] + phosphate [cytoplasm]
   Genes: unknown genes and ERR1203919.contigs.RAST.CDS.1701
   MetaNetX MNXR55689

102. maltose transport via ABC system, EC 3.6.3.19
   ATP [cytoplasm] + H2O [cytoplasm] + Maltose [extracellular] → ADP [cytoplasm] + H+ [cytoplasm] + Maltose [cytoplasm] + phosphate [cytoplasm]
   Genes: ERR1203919.contigs.RAST.CDS.1701 or ERR1203919.contigs.RAST.CDS.1701
   MetaNetX MNXR3403

103. maltose transport via PEP:Pyr PTS
   Maltose [extracellular] + Phosphoenolpyruvate [cytoplasm] → Maltose 6-phosphate [cytoplasm] + Pyruvate [cytoplasm]
   Genes: (ERR1203919.contigs.RAST.CDS.2809 or ERR1203919.contigs.RAST.CDS.265) and unknown gene and (ERR1203919.contigs.RAST.CDS.2809 or ERR1203919.contigs.RAST.CDS.265) and ERR1203919.contigs.RAST.CDS.537
   MetaNetX MNXR3404

104. mannotriose transport via ABC transporter
   ATP [cytoplasm] + H2O [cytoplasm] + mannotriose (beta-1,4) [extracellular] → ADP [cytoplasm] + H+ [cytoplasm] + mannotriose (beta-1,4) [cytoplasm] + phosphate [cytoplasm]

105. D-mannose transport via PEP:Pyr PTS
   D-Mannose [extracellular] + Phosphoenolpyruvate [cytoplasm] → D-Mannose 6-phosphate [cytoplasm] + Pyruvate [cytoplasm]
   Genes: ERR1203919.contigs.RAST.CDS.1303 or (unknown gene and (ERR1203919.contigs.RAST.CDS.178 or ERR1203919.contigs.RAST.CDS.1304 or ERR1203919.contigs.RAST.CDS.2856) and (ERR1203919.contigs.RAST.CDS.259 or ERR1203919.contigs.RAST.CDS.2858 or ERR1203919.contigs.RAST.CDS.1305) and (ERR1203919.contigs.RAST.CDS.2776 or ERR1203919.contigs.RAST.CDS.259 or ERR1203919.contigs.RAST.CDS.2858 or ERR1203919.contigs.RAST.CDS.1305) and ERR1203919.contigs.RAST.CDS.537)
   MetaNetX MNXR3429

106. D-mannose transport in via proton symport reversible
   H+ [extracellular] + D-Mannose [extracellular] ⇌ H+ [cytoplasm] + D-Mannose [cytoplasm]
   MetaNetX MNXR3431

107. Melibiose transport in via symport, reversible
   H+ [extracellular] + Melibiose [extracellular] ⇌ H+ [cytoplasm] + Melibiose [cytoplasm]
   Genes: ERR1203919.contigs.RAST.CDS.389
   MetaNetX MNXR3479

108. L-methionyl-L-alanine transport via ABC system
   ATP [cytoplasm] + H2O [cytoplasm] + L-methionyl-L-alanine [extracellular] → ADP [cytoplasm] + H+ [cytoplasm] + L-methionyl-L-alanine [cytoplasm] + phosphate [cytoplasm]
   Genes: ERR1203919.contigs.RAST.CDS.943 or ERR1203919.contigs.RAST.CDS.1438 or ERR1203919.contigs.RAST.CDS.813 or ERR1203919.contigs.RAST.CDS.811 or ERR1203919.contigs.RAST.CDS.940 or ERR1203919.contigs.RAST.CDS.1436 or ERR1203919.contigs.RAST.CDS.1439 or ERR1203919.contigs.RAST.CDS.942 or ERR1203919.contigs.RAST.CDS.812 or ERR1203919.contigs.RAST.CDS.809 or ERR1203919.contigs.RAST.CDS.1435 or ERR1203919.contigs.RAST.CDS.673 or ERR1203919.contigs.RAST.CDS.938 or ERR1203919.contigs.RAST.CDS.2134 or ERR1203919.contigs.RAST.CDS.1269 or ERR1203919.contigs.RAST.CDS.2927
   MetaNetX MNXR79907

109. D-methionine transport via ABC system
   ATP [cytoplasm] + H2O [cytoplasm] + D-Methionine [extracellular] → ADP [cytoplasm] + H+ [cytoplasm] + D-Methionine [cytoplasm] + phosphate [cytoplasm]
   Genes: unknown gene and (ERR1203919.contigs.RAST.CDS.2103 or ERR1203919.contigs.RAST.CDS.2105 or ERR1203919.contigs.RAST.CDS.591 or ERR1203919.contigs.RAST.CDS.2770) and ERR1203919.contigs.RAST.CDS.2107
   MetaNetX MNXR3489

110. L-methionine S-oxide transport via ABC system
   ATP [cytoplasm] + H2O [cytoplasm] + L-Methionine Sulfoxide [extracellular] → ADP [cytoplasm] + H+ [cytoplasm] + L-Methionine Sulfoxide [cytoplasm] + phosphate [cytoplasm]
   Genes: unknown gene and (ERR1203919.contigs.RAST.CDS.2770 or ERR1203919.contigs.RAST.CDS.591 or ERR1203919.contigs.RAST.CDS.2105 or ERR1203919.contigs.RAST.CDS.2103) and ERR1203919.contigs.RAST.CDS.2107
   MetaNetX MNXR3496

111. L-methionine R-oxide transport via ABC system
   ATP [cytoplasm] + H2O [cytoplasm] + L-methionine-R-sulfoxide [extracellular] → ADP [cytoplasm] + H+ [cytoplasm] + L-methionine-R-sulfoxide [cytoplasm] + phosphate [cytoplasm]
   Genes: unknown gene and ERR1203919.contigs.RAST.CDS.2107 and (ERR1203919.contigs.RAST.CDS.2105 or ERR1203919.contigs.RAST.CDS.2103 or ERR1203919.contigs.RAST.CDS.591 or ERR1203919.contigs.RAST.CDS.2770)
   MetaNetX MNXR27805

112. L-methionine transport via ABC system
   ATP [cytoplasm] + H2O [cytoplasm] + L-methionine [extracellular] → ADP [cytoplasm] + H+ [cytoplasm] + L-methionine [cytoplasm] + phosphate [cytoplasm]
   Genes: unknown gene and (ERR1203919.contigs.RAST.CDS.591 or ERR1203919.contigs.RAST.CDS.2770 or ERR1203919.contigs.RAST.CDS.2105 or ERR1203919.contigs.RAST.CDS.2103) and ERR1203919.contigs.RAST.CDS.2107
   MetaNetX MNXR3503

113. Menaquinone secretion (menaquinone 7)
   Menaquinone 7 [extracellular] → Menaquinone 7 [cytoplasm]
   MetaNetX MNXR80882

114. Menaquinone Secretion/ Uptake (Menaquinone 8)
   Menaquinone 8 [cytoplasm] ⇌ Menaquinone 8 [extracellular]

115. mannitol transport via PEP:Pyr PTS
   D-Mannitol [extracellular] + Phosphoenolpyruvate [cytoplasm] → D-Mannitol 1-phosphate [cytoplasm] + Pyruvate [cytoplasm]
   Genes: unknown gene and ERR1203919.contigs.RAST.CDS.1360 and ERR1203919.contigs.RAST.CDS.1360 and (ERR1203919.contigs.RAST.CDS.2833 or ERR1203919.contigs.RAST.CDS.1358) and ERR1203919.contigs.RAST.CDS.537
   MetaNetX MNXR38088

116. manganese transport via ABC system, EC 3.6.3.35
   ATP [cytoplasm] + H2O [cytoplasm] + Mn2+ [extracellular] → ADP [cytoplasm] + H+ [cytoplasm] + Mn2+ [cytoplasm] + phosphate [cytoplasm]
   Genes: ERR1203919.contigs.RAST.CDS.1076 and ERR1203919.contigs.RAST.CDS.1077 and ERR1203919.contigs.RAST.CDS.1078 and unknown gene
   MetaNetX MNXR19986

117. manganese transport in via proton symport
   H+ [extracellular] + Mn2+ [extracellular] → H+ [cytoplasm] + Mn2+ [cytoplasm]
   Genes: ERR1203919.contigs.RAST.CDS.899 or ERR1203919.contigs.RAST.CDS.1086
   MetaNetX MNXR69476

118. MOPS transport via ABC system
   ATP [cytoplasm] + H2O [cytoplasm] + 3-(n-Morpholino)Propanesulfonic Acid [extracellular] → ADP [cytoplasm] + H+ [cytoplasm] + 3-(n-Morpholino)Propanesulfonic Acid [cytoplasm] + phosphate [cytoplasm]
   Genes: unknown gene and ERR1203919.contigs.RAST.CDS.1059 and ERR1203919.contigs.RAST.CDS.1058
   MetaNetX MNXR79918

119. methanesulfonate transport via ABC system (periplasm)
   ATP [cytoplasm] + H2O [cytoplasm] + methanesulfonate [extracellular] → ADP [cytoplasm] + H+ [cytoplasm] + methanesulfonate [cytoplasm] + phosphate [cytoplasm]
   Genes: ERR1203919.contigs.RAST.CDS.1058 and ERR1203919.contigs.RAST.CDS.1059 and unknown gene
   MetaNetX MNXR3635

120. Transport of Thf, Extracellular
   5-Methyltetrahydrofolate [cytoplasm] → 5-Methyltetrahydrofolate [extracellular]

121. Nicotinic acid transport by proton symport reversible
   H+ [cytoplasm] + Nicotinate [cytoplasm] ⇌ H+ [extracellular] + Nicotinate [extracellular]

122. Sodium Proton Antiporter (H:Na Is 1:1)
   H+ [extracellular] + Sodium [cytoplasm] ⇌ H+ [cytoplasm] + Sodium [extracellular]
   Genes: ERR1203919.contigs.RAST.CDS.2663 or (ERR1203919.contigs.RAST.CDS.2663 and unknown gene)
   MetaNetX MNXR101803

123. Uptake of Nicotinamide Acid
   Nicotinamide [extracellular] → Nicotinamide [cytoplasm]
   MetaNetX MNXR101918

124. Transport of Ammonium ion, EC 3.2.1.18
   Ammonium [extracellular] ⇌ Ammonium [cytoplasm]
   MetaNetX MNXR82602

125. nitrate transport via ABC system
   ATP [cytoplasm] + H2O [cytoplasm] + Nitrate [extracellular] → ADP [cytoplasm] + H+ [cytoplasm] + Nitrate [cytoplasm] + phosphate [cytoplasm]
   Genes: ERR1203919.contigs.RAST.CDS.1062
   MetaNetX MNXR19979

126. O2 transport in via diffusion
   O2 [extracellular] → O2 [cytoplasm]

127. Octadecanoate transport via proton symport
   H+ [extracellular] + octadecanoate (n-C18:0) [extracellular] → H+ [cytoplasm] + octadecanoate (n-C18:0) [cytoplasm]
   MetaNetX MNXR3943

128. Lead (Pb+2) ABC transporter
   ATP [cytoplasm] + H2O [cytoplasm] + Lead [cytoplasm] → ADP [cytoplasm] + H+ [cytoplasm] + Lead [extracellular] + phosphate [cytoplasm]
   Genes: ERR1203919.contigs.RAST.CDS.609 or ERR1203919.contigs.RAST.CDS.554 or ERR1203919.contigs.RAST.CDS.2475 or ERR1203919.contigs.RAST.CDS.1275
   MetaNetX MNXR94339

129. L-phenylalanine reversible transport via proton symport
   H+ [extracellular] + L-phenylalanine [extracellular] ⇌ H+ [cytoplasm] + L-phenylalanine [cytoplasm]
   MetaNetX MNXR29122

130. phosphate transport via ABC system, EC 3.6.3.27
   ATP [cytoplasm] + H2O [cytoplasm] + phosphate [extracellular] → ADP [cytoplasm] + H+ [cytoplasm] + 2 phosphate [cytoplasm]
   Genes: ERR1203919.contigs.RAST.CDS.1756 and (ERR1203919.contigs.RAST.CDS.1757 or ERR1203919.contigs.RAST.CDS.2203) and (ERR1203919.contigs.RAST.CDS.1753 or ERR1203919.contigs.RAST.CDS.1754) and ERR1203919.contigs.RAST.CDS.1755
   MetaNetX MNXR4293

131. Pantothenate sodium symporter
   Sodium [extracellular] + (R)-Pantothenate [extracellular] → Sodium [cytoplasm] + (R)-Pantothenate [cytoplasm]
   MetaNetX MNXR103054

132. L-proline transport via ABC system
   ATP [cytoplasm] + H2O [cytoplasm] + L-proline [extracellular] → ADP [cytoplasm] + H+ [cytoplasm] + phosphate [cytoplasm] + L-proline [cytoplasm]
   Genes: ERR1203919.contigs.RAST.CDS.1922 or ERR1203919.contigs.RAST.CDS.1921
   MetaNetX MNXR4453

133. Putrescine-ABC transport, EC 3.6.3.31
   ATP [cytoplasm] + H2O [cytoplasm] + Putrescine [extracellular] → ADP [cytoplasm] + H+ [cytoplasm] + phosphate [cytoplasm] + Putrescine [cytoplasm]
   Genes: ERR1203919.contigs.RAST.CDS.1684 and ERR1203919.contigs.RAST.CDS.1687 and ERR1203919.contigs.RAST.CDS.1685 and unknown genes and ERR1203919.contigs.RAST.CDS.1686
   MetaNetX MNXR29076

134. Pyridoxine transport via ECF transporter
   ATP [cytoplasm] + H2O [cytoplasm] + Pyridoxine [extracellular] → ADP [cytoplasm] + H+ [cytoplasm] + phosphate [cytoplasm] + Pyridoxine [cytoplasm]

135. Ubiquinone-8 uptake via ABC transporter
   ATP [cytoplasm] + H2O [cytoplasm] + Ubiquinone-8 [extracellular] → ADP [cytoplasm] + H+ [cytoplasm] + phosphate [cytoplasm] + Ubiquinone-8 [cytoplasm]

136. riboflavin transport in via proton symport reversible
   H+ [extracellular] + Riboflavin [extracellular] ⇌ H+ [cytoplasm] + Riboflavin [cytoplasm]
   MetaNetX MNXR4624

137. salicin transport via PEP:Pyr PTS
   Phosphoenolpyruvate [cytoplasm] + Salicin [extracellular] → Pyruvate [cytoplasm] + Salicin 6-phosphate [cytoplasm]
   Genes: ERR1203919.contigs.RAST.CDS.537 and (ERR1203919.contigs.RAST.CDS.450 or ERR1203919.contigs.RAST.CDS.1568 or ERR1203919.contigs.RAST.CDS.2820) and unknown gene and (ERR1203919.contigs.RAST.CDS.450 or ERR1203919.contigs.RAST.CDS.1568 or ERR1203919.contigs.RAST.CDS.2820) and (ERR1203919.contigs.RAST.CDS.450 or ERR1203919.contigs.RAST.CDS.1568 or ERR1203919.contigs.RAST.CDS.2820)
   MetaNetX MNXR55898

138. D sorbitol transport via PEPPyr PTS
   Phosphoenolpyruvate [cytoplasm] + D-glucitol [extracellular] → Pyruvate [cytoplasm] + D-Sorbitol 6-phosphate [cytoplasm]
   Genes: (ERR1203919.contigs.RAST.CDS.1792 or ERR1203919.contigs.RAST.CDS.28) and ERR1203919.contigs.RAST.CDS.537 and ERR1203919.contigs.RAST.CDS.27 and unknown gene and ERR1203919.contigs.RAST.CDS.26
   MetaNetX MNXR4785

139. L-serine reversible transport via proton symport
   H+ [extracellular] + L-serine [extracellular] ⇌ H+ [cytoplasm] + L-serine [cytoplasm]
   Genes: ERR1203919.contigs.RAST.CDS.1659
   MetaNetX MNXR104352

140. sulfate transport in via proton symport
   H+ [extracellular] + sulfate [extracellular] ⇌ H+ [cytoplasm] + sulfate [cytoplasm]
   MetaNetX MNXR4870

141. spermidine transport via ABC system, EC 3.6.3.31
   ATP [cytoplasm] + H2O [cytoplasm] + Spermidine [extracellular] → ADP [cytoplasm] + H+ [cytoplasm] + phosphate [cytoplasm] + Spermidine [cytoplasm]
   Genes: ERR1203919.contigs.RAST.CDS.1687 and ERR1203919.contigs.RAST.CDS.1684 and unknown genes and ERR1203919.contigs.RAST.CDS.1685 and ERR1203919.contigs.RAST.CDS.1686 and unknown gene
   MetaNetX MNXR29075

142. stachyose transport via ABC system (import)
   ATP [cytoplasm] + H2O [cytoplasm] + Stachyose [extracellular] → ADP [cytoplasm] + H+ [cytoplasm] + phosphate [cytoplasm] + Stachyose [cytoplasm]

143. succinate transport via proton symport
   H+ [extracellular] + Succinate [extracellular] ⇌ H+ [cytoplasm] + Succinate [cytoplasm]
   MetaNetX MNXR4949

144. sucrose transport via PEP:Pyr PTS, EC 2.7.1.69
   Phosphoenolpyruvate [cytoplasm] + Sucrose [extracellular] → Pyruvate [cytoplasm] + Sucrose 6-phosphate [cytoplasm]
   Genes: (ERR1203919.contigs.RAST.CDS.170 or ERR1203919.contigs.RAST.CDS.599) and ERR1203919.contigs.RAST.CDS.537 and (ERR1203919.contigs.RAST.CDS.599 or ERR1203919.contigs.RAST.CDS.170) and unknown gene
   MetaNetX MNXR4963

145. sulfoacetate transport via ABC system
   ATP [cytoplasm] + H2O [cytoplasm] + sulfoacetate [extracellular] → ADP [cytoplasm] + H+ [cytoplasm] + phosphate [cytoplasm] + sulfoacetate [cytoplasm]
   Genes: ERR1203919.contigs.RAST.CDS.1058 and ERR1203919.contigs.RAST.CDS.1059 and unknown gene
   MetaNetX MNXR4964

146. D-Tagatose transport via ABC system
   ATP [cytoplasm] + H2O [cytoplasm] + D-tagatose [extracellular] → ADP [cytoplasm] + H+ [cytoplasm] + phosphate [cytoplasm] + D-tagatose [cytoplasm]

147. taurine transport via ABC system, EC 3.6.3.36
   ATP [cytoplasm] + H2O [cytoplasm] + Taurine [extracellular] → ADP [cytoplasm] + H+ [cytoplasm] + phosphate [cytoplasm] + Taurine [cytoplasm]
   Genes: (ERR1203919.contigs.RAST.CDS.1058 and unknown gene and ERR1203919.contigs.RAST.CDS.1059) or ERR1203919.contigs.RAST.CDS.1062
   MetaNetX MNXR4988

148. Tetrahydrofolate secretion
   5,6,7,8-Tetrahydrofolate [cytoplasm] → 5,6,7,8-Tetrahydrofolate [extracellular]

149. thiamine transport via ABC system
   ATP [cytoplasm] + H2O [cytoplasm] + Thiamin [extracellular] → ADP [cytoplasm] + H+ [cytoplasm] + phosphate [cytoplasm] + Thiamin [cytoplasm]
   Genes: ERR1203919.contigs.RAST.CDS.2916 and ERR1203919.contigs.RAST.CDS.2917 and unknown gene
   MetaNetX MNXR5051

150. Thiamine Transport in via Proton Antiport
   H+ [cytoplasm] + Thiamin [extracellular] ⇌ H+ [extracellular] + Thiamin [cytoplasm]
   Genes: ERR1203919.contigs.RAST.CDS.781
   MetaNetX MNXR104829

151. L-threonine reversible transport via proton symport
   H+ [extracellular] + L-threonine [extracellular] ⇌ H+ [cytoplasm] + L-threonine [cytoplasm]
   MetaNetX MNXR5067

152. trehalose transport via PEP:Pyr PTS, EC 2.7.1.69
   Phosphoenolpyruvate [cytoplasm] + Trehalose [extracellular] → Pyruvate [cytoplasm] + alpha,alpha-Trehalose 6-phosphate [cytoplasm]
   Genes: ERR1203919.contigs.RAST.CDS.2678 and ERR1203919.contigs.RAST.CDS.537 and ERR1203919.contigs.RAST.CDS.2678 and unknown gene
   MetaNetX MNXR5126

153. L-tryptophan reversible transport via proton symport
   H+ [extracellular] + L-tryptophan [extracellular] ⇌ H+ [cytoplasm] + L-tryptophan [cytoplasm]
   MetaNetX MNXR5145

154. Tyramine transport in via proton symport reversible
   H+ [extracellular] + Tyramine [extracellular] ⇌ H+ [cytoplasm] + Tyramine [cytoplasm]

155. L-tyrosine reversible transport via proton symport
   H+ [extracellular] + L-tyrosine [extracellular] ⇌ H+ [cytoplasm] + L-tyrosine [cytoplasm]
   MetaNetX MNXR5180

156. uracil transport in via proton symport
   H+ [extracellular] + uracil [extracellular] → H+ [cytoplasm] + uracil [cytoplasm]
   Genes: ERR1203919.contigs.RAST.CDS.781 or ERR1203919.contigs.RAST.CDS.2370

157. Urea Transport via Facilitate Diffusion
   Urea [extracellular] ⇌ Urea [cytoplasm]
   MetaNetX MNXR105156

158. L-valine transport via ABC system
   ATP [cytoplasm] + H2O [cytoplasm] + L-valine [extracellular] → ADP [cytoplasm] + H+ [cytoplasm] + phosphate [cytoplasm] + L-valine [cytoplasm]
   Genes: ERR1203919.contigs.RAST.CDS.2971 or ERR1203919.contigs.RAST.CDS.2973 or ERR1203919.contigs.RAST.CDS.2972 or ERR1203919.contigs.RAST.CDS.2974
   MetaNetX MNXR5322

159. L-valine reversible transport via proton symport
   H+ [extracellular] + L-valine [extracellular] ⇌ H+ [cytoplasm] + L-valine [cytoplasm]
   Genes: ERR1203919.contigs.RAST.CDS.2702 or ERR1203919.contigs.RAST.CDS.752
   MetaNetX MNXR5323

160. xanthine transport in via proton symport
   H+ [extracellular] + Xanthine [extracellular] → H+ [cytoplasm] + Xanthine [cytoplasm]
   Genes: ERR1203919.contigs.RAST.CDS.2035

161. D-Xylose Reversible Transport
   aldehydo-D-xylose [extracellular] ⇌ aldehydo-D-xylose [cytoplasm]
   Genes: ERR1203919.contigs.RAST.CDS.2713
   MetaNetX MNXR105270

162. Major Facilitator(MFS) TCDB:2.A.1.14.6
   Chloride [extracellular] ⇌ Chloride [cytoplasm]
   MetaNetX MNXR1218

163. Copper transport via ABC system, EC 3.6.3.4
   ATP [cytoplasm] + Cu2+ [extracellular] + H2O [cytoplasm] → ADP [cytoplasm] + Cu2+ [cytoplasm] + H+ [cytoplasm] + phosphate [cytoplasm]
   Genes: ERR1203919.contigs.RAST.CDS.2475 or ERR1203919.contigs.RAST.CDS.554 or ERR1203919.contigs.RAST.CDS.1275 or ERR1203919.contigs.RAST.CDS.609
   MetaNetX MNXR19990

164. Copper export via ATPase, EC 3.6.3, 3.6.3.4
   ATP [cytoplasm] + Cu2+ [cytoplasm] + H2O [cytoplasm] → ADP [cytoplasm] + Cu2+ [extracellular] + H+ [cytoplasm] + phosphate [cytoplasm]
   Genes: ERR1203919.contigs.RAST.CDS.554 or ERR1203919.contigs.RAST.CDS.2475 or ERR1203919.contigs.RAST.CDS.1275 or ERR1203919.contigs.RAST.CDS.609
   MetaNetX MNXR19990

165. Folate Transport via Anion Antiport
   Folate [extracellular] + H2O [cytoplasm] ⇌ Folate [cytoplasm] + H2O [extracellular]
   MetaNetX MNXR99613

166. Folate secretion
   Folate [cytoplasm] → Folate [extracellular]

167. magnesium transport via ABC system, EC 3.6.3.2
   ATP [cytoplasm] + H2O [cytoplasm] + magnesium [extracellular] → ADP [cytoplasm] + H+ [cytoplasm] + magnesium [cytoplasm] + phosphate [cytoplasm]
   MetaNetX MNXR3513

168. magnesium transport in/out via permease (no H+)
   magnesium [cytoplasm] ⇌ magnesium [extracellular]
   Genes: ERR1203919.contigs.RAST.CDS.1788 or ERR1203919.contigs.RAST.CDS.2561
   MetaNetX MNXR3516

169. D-ribose transport out via ABC system
   ATP [cytoplasm] + H2O [cytoplasm] + D-ribose [cytoplasm] → ADP [cytoplasm] + H+ [cytoplasm] + phosphate [cytoplasm] + D-ribose [extracellular]
   Genes: ERR1203919.contigs.RAST.CDS.2906 and ERR1203919.contigs.RAST.CDS.2903 and ERR1203919.contigs.RAST.CDS.2905 and ERR1203919.contigs.RAST.CDS.2904
   MetaNetX MNXR69860

170. D-ribose transport via ABC system, EC 3.6.3.17
   ATP [cytoplasm] + H2O [cytoplasm] + D-ribose [extracellular] → ADP [cytoplasm] + H+ [cytoplasm] + phosphate [cytoplasm] + D-ribose [cytoplasm]
   Genes: ERR1203919.contigs.RAST.CDS.2903 and ERR1203919.contigs.RAST.CDS.2905 and ERR1203919.contigs.RAST.CDS.2904 and ERR1203919.contigs.RAST.CDS.2906
   MetaNetX MNXR69860

Subsystem: Transport, extracellular